One subsystem of EMBL GEMs Salinisphaera shabanensis E1L3A, a genome-scale metabolic model of Salinisphaera shabanensis E1L3A: 4 reactions and 3 genes.
The model file names no subsystems; reactions are grouped by the subsystem or pathway that their identifiers have in BiGG, VMH, KEGG or MetaCyc, so a group may be only a fragment of its pathway.

reaction | equation | compartment | EC | gene rule | PMID
Acetyl CoA C acyltransferase  decanoyl CoA | Acetyl-CoA + Decanoyl CoA <=> 3-Oxododecanoyl-CoA + CoA | cytosol | 2.3.1.16 | WP_006915452.1 | -
Acetyl CoA C acyltransferase  dodecanoyl CoA | Acetyl-CoA + Dodecanoyl CoA n C120CoA <=> 3-Oxotetradecanoyl-CoA + CoA | cytosol | - | WP_006915452.1 | -
Acyl CoA dehydrogenase  decanoyl CoA | NAD+ + Decanoyl CoA <=> Trans-Dec-2-enoyl-CoA + H+ + NADH | cytosol | 1.1.1, 1.3.99.3 | WP_006913070.1 or WP_006913878.1 | -
Acyl CoA dehydrogenase  dodecanoyl CoA | NAD+ + Dodecanoyl CoA n C120CoA <=> H+ + NADH + Trans Dodec 2 enoyl CoA | cytosol | - | WP_006913070.1 or WP_006913878.1 | -

Genes: WP_006915452.1, WP_006913070.1, WP_006913878.1

Subsystem: Lipids